Fatty acid metabolism in Allacma fusca

Class: Lipid metabolism. Proteins placed by automatic annotation (unreviewed entries).

Other members. Genes: AFUS01_LOCUS16279 (A0A8J2JVP5)
